Organism: Citrus clementina
Source: MapMan bin assignment (PLAZA 5.0)

Uridine/cytidine kinase (3):
- LOC18052625 (uridine kinase-like protein 1, chloroplastic)
- LOC18051213 (uridine kinase-like protein 5)
- LOC18054366 (uridine kinase-like protein 3)

Uracil phosphoribosyltransferase (1):
LOC18038942

MapMan bin: Nucleotide metabolism > pyrimidines > salvage pathway
Identifier: 6.2.2
Parent bin: Nucleotide metabolism > pyrimidines
Child terms with annotated genes: Nucleotide metabolism > pyrimidines > salvage pathway > uridine/cytidine kinase (UCK) (3); Nucleotide metabolism > pyrimidines > salvage pathway > uracil phosphoribosyltransferase (UPP) (1)
